Tricarboxylic acid cycle in Aliicoccus persicus

Class: Carbohydrate metabolism. Proteins placed by automatic annotation (unreviewed entries).

Sub-pathway: (S)-malate from fumarate
Step 1 of 1: fumarate hydratase (EC 4.2.1.2). Genes: fumC (SAMN05192557_2069, A0A662Z5S6)
  (S)-malate = fumarate + H2O [RHEA:12460]

Sub-pathway: oxaloacetate from (S)-malate (quinone route)
Step 1 of 1: malate dehydrogenase (quinone) (EC 1.1.5.4). Genes: mqo (SAMN05192557_0978, A0A662Z2K3)
  (S)-malate + a quinone = a quinol + oxaloacetate [RHEA:46012]

Sub-pathway: isocitrate from oxaloacetate
Step 1 of 2: citrate synthase (unknown stereospecificity) (EC 2.3.3.16); citrate (Si)-synthase (EC 2.3.3.1). Genes: SAMN05192557_0615 (A0A662Z1K2)
  oxaloacetate + acetyl-CoA + H2O = citrate + CoA + H(+) [RHEA:16845]
Step 2 of 2: aconitate hydratase (EC 4.2.1.3); 2-methylisocitrate dehydratase (EC 4.2.1.99). Genes: SAMN05192557_0275 (A0A662Z0N7)
  citrate = D-threo-isocitrate [RHEA:10336]
  (2S,3R)-3-hydroxybutane-1,2,3-tricarboxylate = 2-methyl-cis-aconitate + H2O [RHEA:17941]

Sub-pathway: succinate from succinyl-CoA (ligase route)
Step 1 of 1: succinate--CoA ligase (ADP-forming) (EC 6.2.1.5); succinate--CoA ligase (GDP-forming) (EC 6.2.1.4). Genes: sucC (SAMN05192557_0172, A0A662Z0E0), sucD (SAMN05192557_0173, A0A662Z2N3)
  succinate + ATP + CoA = succinyl-CoA + ADP + phosphate [RHEA:17661]
  GTP + succinate + CoA = succinyl-CoA + GDP + phosphate [RHEA:22120]
